Anaplerotic Reactions in Pseudaminobacter manganicus JH 7
Subsystem of EMBL GEMs Pseudaminobacter manganicus JH 7, a genome-scale metabolic model of Pseudaminobacter manganicus JH 7. It holds 7 reactions and 9 genes.
The model file names no subsystems; reactions are grouped by the subsystem or pathway that their identifiers have in BiGG, VMH, KEGG or MetaCyc, so a group may be only a fragment of its pathway.

1. Isocitrate lyase (ICL), EC 4.1.3.1
   Isocitrate -> Glyoxylate + Succinate  (cytosol)
   Genes: WP_080919979.1

2. Malate synthase (MALS), EC 2.3.3.9
   Acetyl-CoA + Glyoxylate + H2O -> CoA + H+ + L-Malate  (cytosol)
   Genes: WP_080920369.1

3. Malic enzyme (NADP) (ME2), EC 1.1.1.40
   L-Malate + NADP+ -> CO2 + NADPH + Pyruvate  (cytosol)
   Genes: WP_080919331.1 or WP_080921215.1

4. Inorganic diphosphatase (PPA), EC 3.6.1.1
   H2O + Diphosphate -> H+ + 2 Phosphate  (cytosol)
   Genes: WP_080918524.1 or WP_080919534.1 or WP_080920639.1

5. Inorganic triphosphatase (PPA2), EC 3.6.1.25
   H2O + Inorganic triphosphate -> H+ + Phosphate + Diphosphate  (cytosol)
   Genes: WP_080918524.1 or WP_080919534.1

6. Phosphoenolpyruvate carboxylase (PPC), EC 4.1.1.31
   CO2 + H2O + Phosphoenolpyruvate -> H+ + Oxaloacetate + Phosphate  (cytosol)
   Genes: WP_080919055.1

7. Phosphoenolpyruvate carboxykinase (PPCK), EC 4.1.1.49
   ATP + Oxaloacetate -> ADP + CO2 + Phosphoenolpyruvate  (cytosol)
   Genes: WP_080921201.1